A KEGG organism pathway
Organism: Haemophilus ducreyi (Prokaryotes > Bacteria > other Gammaproteobacteria > Haemophilus)
Derived from the reference map by orthology, which does not show that the pathway is active here.

## Genes
ddlB (HD_0821): D-alanine-D-alanine ligase B [K01921; EC 6.3.2.4]
alr (HD_0624): alanine racemase [K01775; EC 5.1.1.1]
murF (HD_0243): UDP-MurNAc-pentapeptide synthetase [K01929; EC 6.3.2.10]
mraY (HD_0244): phospho-N-acetylmuramoyl-pentapeptide-transferase E [K01000; EC 2.7.8.13]
murG (HD_0824): UDP-N-acetylglucosamine-N-acetylmuramyl-(pentapeptide) pyrophosphoryl-undecaprenol N-acetylglucosamine transferase [K02563; EC 2.4.1.227]

The pathway described above: Vancomycin resistance - Haemophilus ducreyi
KEGG pathway hdu01502
Class: Human Diseases > Drug resistance: antimicrobial
